A KEGG organism pathway
Organism: Poecilia mexicana (shortfin molly) (Eukaryotes > Animals > Fishes > other Teleostei)
The steps and any description are KEGG's general ones. This genome's genes are matched to them by orthology.

Interactions and regulation (reference wiring, genes placed by orthology):
  Key: -> activation, -| inhibition, => induced expression, =| repressed expression, --- binding, -+- dissociation, ..> indirect effect, -/- lost interaction, ... state change.
  irak4 --- myd88; irak1
  irak1 -> nfkbiaa/nfkbiab (phosphorylation)
  nfkbiaa/nfkbiab --- rel
  fbxw11a -> nfkbiaa/nfkbiab (ubiquitination)
  duox -> Hydrogen peroxide
  mapk12a group (mapk12a, mapk13, mapk14b, mapk12b, mapk11, mapk14a, 106915443 [P38]) -> atf2 (phosphorylation)
  ube2d1 group (ube2d1, ube2d4, ube2d2, ube2d2l, 106919162 [UBE2D]) --- birc2
  birc2 --- ube2na/ube2nb
  birc2 --- casp8 group (casp8, casp10, 106924079 [CASP8], 106934087 [CASP8]) (ubiquitination)
  casp8 group --- fadd
  106921645 [MAP3K7] -> map2k7 (phosphorylation)
  106921645 [MAP3K7] --- tab2
  map2k7 -> mapk8a group (mapk8a, mapk10, mapk9, mapk8b) (phosphorylation)
  ikbkb -> nfkb1 (phosphorylation)
  faf1 -| nfkb1

Genes:
  fadd (106912590): FAS-associated death domain protein isoform X1 [K02373]
  nfkb1 (106922882): LOW QUALITY PROTEIN: nuclear factor NF-kappa-B p105 subunit [K02580]
  fbxw11a (106928122): F-box/WD repeat-containing protein 11 isoform X1 [K03362]
  casp8 (106924075): caspase-8-like [K04398; EC 3.4.22.61]
  106924079: caspase-8-like isoform X1 [K04398; EC 3.4.22.61]
  casp10 (106926427): caspase-8-like isoform X1 [K04398; EC 3.4.22.61]
  106934087: uncharacterized protein LOC106934087 [K04398; EC 3.4.22.61]
  tab2 (106904317): TGF-beta-activated kinase 1 and MAP3K7-binding protein 2 isoform X1 [K04404]
  106921645: mitogen-activated protein kinase kinase kinase 7-like isoform X1 [K04427; EC 2.7.11.25]
  map3k4 (106915515): mitogen-activated protein kinase kinase kinase 4 isoform X1 [K04428; EC 2.7.11.25]
  map2k7 (106917328): dual specificity mitogen-activated protein kinase kinase 7 isoform X1 [K04431; EC 2.7.12.2]
  mapk8a (106915127): mitogen-activated protein kinase 8-like isoform X1 [K04440; EC 2.7.11.24]
  mapk10 (106917997): mitogen-activated protein kinase 10 isoform X1 [K04440; EC 2.7.11.24]
  mapk9 (106920878): mitogen-activated protein kinase 9-like isoform X1 [K04440; EC 2.7.11.24]
  mapk8b (106924329): mitogen-activated protein kinase 8 isoform X1 [K04440; EC 2.7.11.24]
  mapk12a (106903247): mitogen-activated protein kinase 12-like [K04441; EC 2.7.11.24]
  mapk13 (106907848): mitogen-activated protein kinase 13-like [K04441; EC 2.7.11.24]
  106915443: mitogen-activated protein kinase 14A-like [K04441; EC 2.7.11.24]
  mapk14b (106917396): mitogen-activated protein kinase 14A isoform X1 [K04441; EC 2.7.11.24]
  mapk12b (106922726): mitogen-activated protein kinase 12-like isoform X1 [K04441; EC 2.7.11.24]
  mapk11 (106922728): mitogen-activated protein kinase 11-like [K04441; EC 2.7.11.24]
  mapk14a (106931374): mitogen-activated protein kinase 14A-like [K04441; EC 2.7.11.24]
  106919032: transcription factor AP-1-like [K04448]
  jun (106920852): transcription factor AP-1 [K04448]
  june (106924591): transcription factor jun-D-like [K04448]
  atf2 (106924454): cyclic AMP-dependent transcription factor ATF-2 isoform X1 [K04450]
  myd88 (106921037): myeloid differentiation primary response protein MyD88 [K04729]
  irak1 (106909765): interleukin-1 receptor-associated kinase 1 isoform X1 [K04730; EC 2.7.11.1]
  irak4 (106909806): interleukin-1 receptor-associated kinase 4-like [K04733; EC 2.7.11.1]
  irak4 (106933748): interleukin-1 receptor-associated kinase 4 [K04733; EC 2.7.11.1]
  nfkbiaa (106904394): NF-kappa-B inhibitor alpha-like [K04734]
  nfkbiab (106922947): NF-kappa-B inhibitor alpha [K04734]
  ube2d1 (106914054): ubiquitin-conjugating enzyme E2 D1 [K06689; EC 2.3.2.23]
  ube2d4 (106915872): ubiquitin-conjugating enzyme E2 D4 isoform X1 [K06689; EC 2.3.2.23]
  106919162: ubiquitin-conjugating enzyme E2 D2-like isoform X1 [K06689; EC 2.3.2.23]
  ube2d2 (106921448): ubiquitin-conjugating enzyme E2 D2 [K06689; EC 2.3.2.23]
  ube2d2l (106922890): ubiquitin-conjugating enzyme E2 D3 [K06689; EC 2.3.2.23]
  ikbkb (106921755): inhibitor of nuclear factor kappa-B kinase subunit beta [K07209; EC 2.7.11.10]
  rel (106930299): proto-oncogene c-Rel [K09254]
  ank2b (106903446): ankyrin-2 isoform X1 [K09255]
  106928655: ankyrin-2-like isoform X1 [K09255]
  ube2na (106916052): ubiquitin-conjugating enzyme E2 N [K10580; EC 2.3.2.23]
  ube2nb (106919377): ubiquitin-conjugating enzyme E2 N-like [K10580; EC 2.3.2.23]
  duox (106919349): dual oxidase 1-like [K13411; EC 1.6.3.1, 1.11.1.-]
  birc2 (106921217): baculoviral IAP repeat-containing protein 2 isoform X1 [K16060]
  faf1 (106931325): FAS-associated factor 1 [K20703]

Name of this pathway: Toll and Imd signaling pathway - Poecilia mexicana (shortfin molly)
KEGG pathway pmei04624
Class: Organismal Systems > Immune system
